One subsystem of AGORA2 Streptococcus mitis ATCC 6249, a genome-scale metabolic model of Streptococcus mitis ATCC 6249, version 2.01: 8 reactions and 12 genes.

reaction | equation | compartment | EC | gene rule | PMID
D-Glutamate hydro-lyase (cyclizing) | D-Glutamate <-> 5-Oxo-D-proline + Water | cytosol | - | HMPREF8571_RS08300 or WP_000686436.1 | -
glutamate racemase | D-Glutamate <-> L-glutamate | cytosol | 5.1.1.3 | 864567.3.149.peg | -
L-Alanine Transaminase | 2-Oxoglutarate + L-alanine <-> L-glutamate + Pyruvate | cytosol | 2.6.1.2 | 864567.3.217.peg | -
ATP:L-glutamate 1-phosphotransferase | ATP + L-glutamate + proton <-> ADP + L-Glutamyl 1-phosphate | cytosol | - | WP_001083803.1 or WP_001096765.1 or HMPREF8571_RS10115 | -
Glutamine Synthetase | ATP + L-glutamate + Ammonium -> ADP + L-glutamine + proton + hydrogenphosphate | cytosol | 6.3.1.2 | 864567.3.130_18.peg | -
L-Glutamate:NADP+ oxidoreductase (transaminating) | 2 L-glutamate + Nicotinamide adenine dinucleotide phosphate <-> 2-Oxoglutarate + L-glutamine + proton + Nicotinamide adenine dinucleotide phosphate - reduced | cytosol | 1.4.1.13 | HMPREF8571_RS08790 and unknown gene | -
glutamate dehydrogenase (NADP) | L-glutamate + Water + Nicotinamide adenine dinucleotide phosphate <-> 2-Oxoglutarate + proton + Nicotinamide adenine dinucleotide phosphate - reduced + Ammonium | cytosol | 1.4.1.4 | 864567.3.1406_8.peg | -
Glutamate Decarboxylase | L-glutamate + proton -> 4-Aminobutanoate + Carbon dioxide | cytosol | 4.1.1.15 | WP_000732153.1 or HMPREF8571_RS07145 | -

Subsystem: Glutamate metabolism